LOC107432467 targets
Ziziphus jujuba, PlantRegMap

Product: protein CUP-SHAPED COTYLEDON 2
Method: promoter scan with the factor's binding motif, no further support

Genes with the motif in their promoter (518):
LOC107403273, LOC107403275, LOC107403316, LOC107403341, LOC107403458, LOC107403461, LOC107403547, LOC107403709, LOC107403713, LOC107403758, LOC107403761, LOC107403766, LOC107403781, LOC107403878, LOC107404116, LOC107404129, LOC107404248, LOC107404286, LOC107404346, LOC107404386, LOC107404406, LOC107404408, LOC107404422, LOC107404646, LOC107404647,
LOC107404651, LOC107404903, LOC107405004, LOC107405027, LOC107405119, LOC107405172, LOC107405218, LOC107405237, LOC107405352, LOC107405358, LOC107405396, LOC107405479, LOC107405505, LOC107405508, LOC107405515, LOC107405606, LOC107405616, LOC107405628, LOC107405684, LOC107405696, LOC107405751, LOC107405891, LOC107405971, LOC107405982, LOC107406226,
LOC107406257, LOC107406283, LOC107406331, LOC107406345, LOC107406376, LOC107406447, LOC107406465, LOC107406594, LOC107406597, LOC107406627, LOC107406636, LOC107406900, LOC107406961, LOC107407016, LOC107407501, LOC107407526, LOC107407587, LOC107407600, LOC107407700, LOC107407702, LOC107407707, LOC107407708, LOC107407744, LOC107407832, LOC107407859,
LOC107407960, LOC107408102, LOC107408141, LOC107408235, LOC107408319, LOC107408324, LOC107408325, LOC107408327, LOC107408328, LOC107408350, LOC107408351, LOC107408363, LOC107408364, LOC107408385, LOC107408396, LOC107408408, LOC107408426, LOC107408436, LOC107408440, LOC107408529, LOC107408551, LOC107408585, LOC107408632, LOC107409025, LOC107409123,
LOC107409139, LOC107409294, LOC107409393, LOC107409453, LOC107409476, LOC107409517, LOC107409569, LOC107409729, LOC107410007, LOC107410325, LOC107410455, LOC107410844, LOC107410973, LOC107410996, LOC107411022, LOC107411120, LOC107411167, LOC107411168, LOC107411174, LOC107411237, LOC107411242, LOC107411258, LOC107411270, LOC107411411, LOC107411527,
LOC107411694, LOC107411695, LOC107411726, LOC107411841, LOC107411842, LOC107411843, LOC107411844, LOC107411849, LOC107411930, LOC107412025, LOC107412077, LOC107412091, LOC107412111, LOC107412162, LOC107412177, LOC107412189, LOC107412223, LOC107412372, LOC107412429, LOC107412431, LOC107412489, LOC107412751, LOC107412766, LOC107412776, LOC107412793,
LOC107412866, LOC107412875, LOC107413006, LOC107413163, LOC107413330, LOC107413713, LOC107413806, LOC107413890, LOC107413907, LOC107413908, LOC107413989, LOC107414050, LOC107414082, LOC107414084, LOC107414109, LOC107414112, LOC107414125, LOC107414158, LOC107414230, LOC107414238, LOC107414248, LOC107414320, LOC107414629, LOC107414705, LOC107414940,
LOC107414954, LOC107415158, LOC107415167, LOC107415168, LOC107415173, LOC107415350, LOC107415446, LOC107415453, LOC107415499, LOC107415501, LOC107415589, LOC107415623, LOC107415636, LOC107415662, LOC107415772, LOC107415883, LOC107415915, LOC107416062, LOC107416108, LOC107416168, LOC107416183, LOC107416262, LOC107416317, LOC107416378, LOC107416546,
LOC107416571, LOC107416576, LOC107416636, LOC107416667, LOC107416675, LOC107416689, LOC107416915, LOC107416919, LOC107416921, LOC107417028, LOC107417095, LOC107417196, LOC107417212, LOC107417285, LOC107417315, LOC107417376, LOC107417493, LOC107417533, LOC107417675, LOC107417699, LOC107417712, LOC107417796, LOC107417878, LOC107417932, LOC107417986,
LOC107418012, LOC107418018, LOC107418058, LOC107418078, LOC107418174, LOC107418395, LOC107418512, LOC107418566, LOC107418591, LOC107418611, LOC107418623, LOC107418633, LOC107418656, LOC107418667, LOC107418689, LOC107418692, LOC107418835, LOC107418882, LOC107418934, LOC107418968, LOC107418994, LOC107419136, LOC107419138, LOC107419173, LOC107419209,
LOC107419229, LOC107419266, LOC107419268, LOC107419269, LOC107419270, LOC107419287, LOC107419294, LOC107419295, LOC107419442, LOC107419451, LOC107419491, LOC107419686, LOC107419806, LOC107419926, LOC107420146, LOC107420252, LOC107420399, LOC107420417, LOC107420424, LOC107420515, LOC107420517, LOC107420518, LOC107420581, LOC107420607, LOC107420628,
LOC107420635, LOC107420642, LOC107420643, LOC107420671, LOC107420783, LOC107420827, LOC107421011, LOC107421042, LOC107421050, LOC107421052, LOC107421068, LOC107421107, LOC107421260, LOC107421374, LOC107421614, LOC107421623, LOC107421652, LOC107421721, LOC107421739, LOC107421748, LOC107421763, LOC107421764, LOC107421998, LOC107422083, LOC107422126,
LOC107422127, LOC107422172, LOC107422395, LOC107422426, LOC107422574, LOC107422667, LOC107422765, LOC107422772, LOC107422803, LOC107422957, LOC107423020, LOC107423056, LOC107423090, LOC107423166, LOC107423204, LOC107423220, LOC107423225, LOC107423572, LOC107423629, LOC107423687, LOC107423724, LOC107423786, LOC107423838, LOC107423851, LOC107423915,
LOC107424085, LOC107424098, LOC107424105, LOC107424118, LOC107424125, LOC107424127, LOC107424149, LOC107424423, LOC107424465, LOC107424467, LOC107424488, LOC107424490, LOC107424747, LOC107424883, LOC107425091, LOC107425366, LOC107425535, LOC107425745, LOC107425817, LOC107425846, LOC107425849, LOC107425892, LOC107425938, LOC107425941, LOC107425979,
LOC107426143, LOC107426146, LOC107426250, LOC107426330, LOC107426453, LOC107426518, LOC107426572, LOC107426686, LOC107426692, LOC107426727, LOC107426763, LOC107426850, LOC107427029, LOC107427030, LOC107427037, LOC107427205, LOC107427258, LOC107427277, LOC107427317, LOC107427321, LOC107427329, LOC107427347, LOC107427369, LOC107427370, LOC107427397,
LOC107427465, LOC107427545, LOC107427560, LOC107427566, LOC107427574, LOC107427584, LOC107427622, LOC107427630, LOC107427664, LOC107427755, LOC107427770, LOC107427792, LOC107427833, LOC107427838, LOC107427839, LOC107427892, LOC107427922, LOC107428053, LOC107428068, LOC107428138, LOC107428167, LOC107428345, LOC107428374, LOC107428719, LOC107428799,
LOC107428942, LOC107429008, LOC107429124, LOC107429214, LOC107429318, LOC107429345, LOC107429445, LOC107429566, LOC107429645, LOC107429661, LOC107429729, LOC107429820, LOC107430022, LOC107430053, LOC107430063, LOC107430067, LOC107430186, LOC107430205, LOC107430362, LOC107430364, LOC107430392, LOC107430441, LOC107430464, LOC107430646, LOC107430684,
LOC107430766, LOC107430770, LOC107430771, LOC107430778, LOC107430789, LOC107430794, LOC107430820, LOC107430957, LOC107431117, LOC107431200, LOC107431212, LOC107431224, LOC107431327, LOC107431347, LOC107431362, LOC107431382, LOC107431477, LOC107431496, LOC107431560, LOC107431605, LOC107431643, LOC107431679, LOC107431825, LOC107431877, LOC107432164,
LOC107432309, LOC107432387, LOC107432394, LOC107432473, LOC107432493, LOC107432818, LOC107433117, LOC107433150, LOC107433153, LOC107433281, LOC107433346, LOC107433515, LOC107433632, LOC107433635, LOC107433685, LOC107433731, LOC107433798, LOC107433815, LOC107433816, LOC107433840, LOC107433859, LOC107433877, LOC107433937, LOC107433940, LOC107433950,
LOC107433958, LOC107433967, LOC107434049, LOC107434061, LOC107434079, LOC107434113, LOC107434124, LOC107434136, LOC107434215, LOC107434308, LOC107434392, LOC107434409, LOC107434512, LOC107434558, LOC107434575, LOC107434592, LOC107434595, LOC107434628, LOC107434672, LOC107434682, LOC107434997, LOC107435041, LOC107435056, LOC107435093, LOC107435111,
LOC107435223, LOC107435517, LOC107435539, LOC107435565, LOC107435571, LOC107435590, LOC107435610, LOC107435774, LOC107435786, LOC107435811, LOC107435812, LOC107435898, LOC107435975, TRNAA-CGC, TRNAF-GAA, TRNAI-UAU, TRNAN-GUU, TRNAV-UAC
